Organism: Clostridium bovifaecis. Proteins placed by automatic annotation (unreviewed entries).

Sub-pathway: 5-phospho-alpha-D-ribose 1-diphosphate from D-ribose 5-phosphate (route I)
Step 1 of 1: ribose-phosphate diphosphokinase (EC 2.7.6.1). Genes: prs (GOM49_17070, A0A6I6EW45)
  D-ribose 5-phosphate + ATP = 5-phospho-alpha-D-ribose 1-diphosphate + AMP + H(+) [RHEA:15609]

Not placed at a step:
Member: phosphopentomutase (EC 5.4.2.7). Genes: deoB (GOM49_13190, A0A6I6EUE0)
  alpha-D-ribose 1-phosphate = D-ribose 5-phosphate [RHEA:18793]
  2-deoxy-alpha-D-ribose 1-phosphate = 2-deoxy-D-ribose 5-phosphate [RHEA:27658]

Pathway: 5-phospho-alpha-D-ribose 1-diphosphate biosynthesis (metabolic intermediate biosynthesis) in Clostridium bovifaecis.
